A KEGG organism pathway
Organism: Glycocaulis abyssi (Prokaryotes > Bacteria > Alphaproteobacteria > Glycocaulis)
The steps and any description are KEGG's general ones. This genome's genes are matched to them by orthology.
Only part of this genome's gene assignments is listed here.

Reactions:
* 5-Carboxy-2-pentenoyl-CoA => (3S)-3-Hydroxyadipyl-CoA. 5-Carboxy-2-pentenoyl-CoA + H2O <=> (3S)-3-Hydroxyadipyl-CoA (R06942, EC 4.2.1.17). Catalysed by 3-hydroxyacyl-CoA dehydrogenase / enoyl-CoA hydratase / 3-hydroxybutyryl-CoA epimerase: AB6B38_07905.
* (3S)-3-Hydroxyadipyl-CoA => 3-Oxoadipyl-CoA. (3S)-3-Hydroxyadipyl-CoA + NAD+ <=> 3-Oxoadipyl-CoA + NADH + H+ (R06941, EC 1.1.1.35). Catalysed by 3-hydroxyacyl-CoA dehydrogenase / enoyl-CoA hydratase / 3-hydroxybutyryl-CoA epimerase: AB6B38_07905.

This pathway is Caprolactam degradation - Glycocaulis abyssi.
KEGG pathway gaby00930
Class: Metabolism > Xenobiotics biodegradation and metabolism
